One subsystem of AGORA2 Bifidobacterium pseudocatenulatum ERR2221142, a genome-scale metabolic model of Bifidobacterium pseudocatenulatum ERR2221142, version 2.01: 10 reactions and 8 genes.

reaction | equation | compartment | EC | gene rule | PMID
NAD Kinase | ATP + NAD+ -> ADP + H+ + NADP+ | cytosol | 2.7.1.23 | ERR2221142.contigs.RAST.CDS.826 | -
NAD kinase (dTTP) | dTTP + NAD+ -> dTDP + H+ + NADP+ | cytosol | 2.7.1.23 | ERR2221142.contigs.RAST.CDS.826 | -
nicotinamidase | H2O + Nicotinamide -> Nicotinate + Ammonium | cytosol | 3.5.1.19 | ERR2221142.contigs.RAST.CDS.933 | -
NAPRTase | H+ + Nicotinate + 5-Phospho-alpha-D-ribose 1-diphosphate -> Nicotinate D-ribonucleotide + Diphosphate | cytosol | 2.4.2.11 | ERR2221142.contigs.RAST.CDS.1381 | -
Nicotinate-Nucleotide Adenylyltransferase | ATP + H+ + Nicotinate D-ribonucleotide -> Deamino-NAD+ + Diphosphate | cytosol | 2.7.7.1, 2.7.7.18 | ERR2221142.contigs.RAST.CDS.852 | -
NAD synthase (nh3) | ATP + Deamino-NAD+ + Ammonium -> AMP + H+ + NAD+ + Diphosphate | cytosol | 6.3.1.5, 6.3.5.1 | ERR2221142.contigs.RAST.CDS.734 | -
NAD Synthase (Glutamine-Hydrolysing) | ATP + Deamino-NAD+ + L-glutamine + H2O -> AMP + L-glutamate + H+ + NAD+ + Diphosphate | cytosol | 6.3.5.1 | ERR2221142.contigs.RAST.CDS.734 | -
Nicotinate-nucleotide dimethylbenzimidazole phosphoribosyltransferase | 5,6-Dimethylbenzimidazole + Nicotinate D-ribonucleotide -> N1-(5-Phospho-alpha-D-ribosyl)-5,6-dimethylbenzimidazole + H+ + Nicotinate | cytosol | 2.4.2.21 | - | -
NAD(P) transhydrogenase (B-specific) | NAD+ + NADPH <-> NADH + NADP+ | cytosol | 1.6.1.1 | (ERR2221142.contigs.RAST.CDS.1037 or ERR2221142.contigs.RAST.CDS.1036) or ERR2221142.contigs.RAST.CDS.1035 | -
NAD(P) transhydrogenase | 2 H+ [extracellular space] + NADH [cytosol] + NADP+ [cytosol] -> 2 H+ [cytosol] + NAD+ [cytosol] + NADPH [cytosol] | several | 1.6.1.1 | (ERR2221142.contigs.RAST.CDS.1036 or ERR2221142.contigs.RAST.CDS.1037) and ERR2221142.contigs.RAST.CDS.1035 | -

Genes: ERR2221142.contigs.RAST.CDS.826, ERR2221142.contigs.RAST.CDS.734, ERR2221142.contigs.RAST.CDS.1381, ERR2221142.contigs.RAST.CDS.933, ERR2221142.contigs.RAST.CDS.852, ERR2221142.contigs.RAST.CDS.1037, ERR2221142.contigs.RAST.CDS.1036, ERR2221142.contigs.RAST.CDS.1035

Subsystem: NAD metabolism